A KEGG organism pathway
Organism: Lingula anatina (Eukaryotes > Animals > other Protostomes > Brachiopoda)
Derived from the reference map by orthology, which does not show that the pathway is active here.

## Genes
* 106180763: casein kinase II subunit beta isoform X1 [K03115]
* 106170957: casein kinase II subunit alpha isoform X1 [K03097; EC 2.7.11.1]
* 106173778: nucleolar protein 6 [K14544]
* 106158509: ribosomal RNA-processing protein 7 homolog A [K14545]
* 106157708: WD repeat-containing protein 43-like [K14546]
* 106173317: WD repeat-containing protein 43 [K14546]
* 106163648: U3 small nucleolar RNA-associated protein 4 homolog [K14548]
* 106180579: U3 small nucleolar RNA-associated protein 4 homolog [K14548]
* 106176533: U3 small nucleolar RNA-associated protein 15 homolog [K14549]
* 106151257: HEAT repeat-containing protein 1-like [K14550]
* 106163227: HEAT repeat-containing protein 1-like [K14550]
* LOC106157274 (106157274): WD repeat-containing protein 75 [K14552]
* 106158302: WD repeat-containing protein 75-like [K14552]
* LOC106167965 (106167965): U3 small nucleolar RNA-associated protein 18 homolog isoform X1 [K14553]
* 106151193: WD repeat-containing protein 36 isoform X1 [K14554]
* LOC112041630 (112041630): WD repeat-containing protein 36-like isoform X1 [K14554]
* 106158536: transducin beta-like protein 3 isoform X1 [K14555]
* 106158537: transducin beta-like protein 3 [K14555]
* 106163672: WD repeat-containing protein 3 [K14556]
* 106164158: WD repeat-containing protein 3-like [K14556]
* 106162704: U3 small nucleolar RNA-associated protein 6 homolog [K14557]
* 106155416: periodic tryptophan protein 2 homolog [K14558]
* 112041947: periodic tryptophan protein 2 homolog [K14558]
* 106155563: U3 small nucleolar ribonucleoprotein protein MPP10 [K14559]
* 106172213: U3 small nucleolar ribonucleoprotein protein MPP10 [K14559]
* 106166232: U3 small nucleolar ribonucleoprotein protein IMP3 [K14560]
* 106161655: U3 small nucleolar ribonucleoprotein protein IMP4 [K14561]
* 106153749: rRNA 2'-O-methyltransferase fibrillarin-like [K14563; EC 2.1.1.-]
* 106172608: rRNA 2'-O-methyltransferase fibrillarin-like [K14563; EC 2.1.1.-]
* LOC106159120 (106159120): nucleolar protein 56-like [K14564]
* 106164970: nucleolar protein 56 [K14564]
* 106166889: nucleolar protein 58 [K14565]
* 106156251: NHP2-like protein 1 [K12845]
* 106179172: H/ACA ribonucleoprotein complex subunit 4 isoform X1 [K11131; EC 5.4.99.-]
* 106171329: H/ACA ribonucleoprotein complex subunit 2-like protein [K11129]
* 106176877: H/ACA ribonucleoprotein complex subunit 1 [K11128]
* 106159095: rRNA-processing protein FCF1 homolog [K14566]
* 106168357: rRNA-processing protein FCF1 homolog [K14566]
* 106169057: LOW QUALITY PROTEIN: U3 small nucleolar RNA-associated protein 14 homolog A-like [K14567]
* 106171500: ribonuclease 3-like [K03685; EC 3.1.26.3]
* 106175213: ribosomal RNA small subunit methyltransferase NEP1 [K14568; EC 2.1.1.260]
* 106175192: ribosome biogenesis protein BMS1 homolog isoform X1 [K14569]
* 106151451: RNA cytidine acetyltransferase-like isoform X1 [K14521; EC 2.3.1.-]
* 112041956: RNA cytidine acetyltransferase-like [K14521; EC 2.3.1.-]
* 106168476: RNA 3'-terminal phosphate cyclase-like protein [K11108]
* 106151689: ribonucleases P/MRP protein subunit POP1-like [K01164; EC 3.1.26.5]
* 106151694: ribonucleases P/MRP protein subunit POP1 [K01164; EC 3.1.26.5]
* 106166726: ribonuclease P protein subunit p38-like [K14523; EC 3.1.26.5]
* 106173710: ribonuclease P protein subunit p29 [K03538; EC 3.1.26.5]
* 112042424: ribonuclease P protein subunit p29-like [K03538; EC 3.1.26.5]
* 106153751: ribonuclease P/MRP protein subunit POP5 [K03537; EC 3.1.26.5]
* 106159443: ribonuclease P protein subunit p25-like protein [K14525; EC 3.1.26.5]
* 106150585: ribonuclease P protein subunit p20 [K14527; EC 3.1.26.5]
* 106164802: ribonuclease P protein subunit p20-like isoform X1 [K14527; EC 3.1.26.5]
* 106160804: ribonuclease P protein subunit p30 [K03539; EC 3.1.26.5]
* 106168171: ribonuclease P protein subunit p40-like [K14530; EC 3.1.26.5]
* 106179352: ribonuclease P protein subunit p40 [K14530; EC 3.1.26.5]
* 106158544: uncharacterized protein LOC106158544 isoform X1 [K14570; EC 3.1.-.-]
* 106178466: RNA exonuclease 1 homolog isoform X1 [K14570; EC 3.1.-.-]
* 106154295: oligoribonuclease, mitochondrial [K13288; EC 3.1.-.-]
* 106156347: oligoribonuclease, mitochondrial [K13288; EC 3.1.-.-]
* 106168392: 5'-3' exoribonuclease 1 [K12618; EC 3.1.13.-]
* 106169610: 5'-3' exoribonuclease 2 [K12619; EC 3.1.13.-]
* 106165133: nucleolar GTP-binding protein 1 [K06943]
* 106180653: nucleolar GTP-binding protein 2 [K14537]
* 106152848: guanine nucleotide-binding protein-like 3 homolog [K14538]
* 106173495: guanine nucleotide-binding protein-like 3 homolog [K14538]
* 106173324: nuclear valosin-containing protein-like [K14571]
* 106152090: midasin-like [K14572]
* 106152092: midasin-like [K14572]
* 106168364: midasin-like [K14572]
* 106181816: RNA-binding protein 28 isoform X1 [K14573]
* 106151786: RNA-binding protein NOB1 [K11883]
* 106160330: GTP-binding nuclear protein Ran [K07936]
* 106166719: exportin-1 [K14290]
* 106177129: exportin-1 isoform X1 [K14290]
* 106181465: 60S ribosomal export protein NMD3 [K07562]
* 106169786: nuclear RNA export factor 1-like [K14284]
* 106173947: nuclear RNA export factor 1 [K14284]
* 106181279: NTF2-related export protein 2 [K14285]
* 106169201: eukaryotic translation initiation factor 6 [K03264]
* 106174079: eukaryotic translation initiation factor 6-like [K03264]
* 106155466: ribosome maturation protein SBDS [K14574]
* 106156582: ribosome maturation protein SBDS-like [K14574]
* 106175930: elongation factor-like GTPase 1 isoform X1 [K14536; EC 3.6.5.-]
* 106152430: large subunit GTPase 1 homolog [K14539; EC 3.6.1.-]
* 106166751: large subunit GTPase 1 homolog [K14539; EC 3.6.1.-]
* LOC106154641 (106154641): spermatogenesis-associated protein 5-like [K14575]
* 106175368: spermatogenesis-associated protein 5 isoform X1 [K14575]
* 106152934: adenylate kinase isoenzyme 6-like [K18532; EC 2.7.4.3]
* 106174041: adenylate kinase isoenzyme 6 [K18532; EC 2.7.4.3]
* 106156241: serine/threonine-protein kinase RIO1 [K07178; EC 2.7.11.1]
* LOC106151219 (106151219): serine/threonine-protein kinase RIO2 [K07179; EC 2.7.11.1]
* 112041790: 5S ribosomal RNA [K01981]
* 112041921: 5S ribosomal RNA [K01981]
* 112041922: 5S ribosomal RNA [K01981]
* 112041923: 5S ribosomal RNA [K01981]
* 112042531: 5S ribosomal RNA [K01981]
* 112042532: 5S ribosomal RNA [K01981]
* 112041361: small nucleolar RNA U3 [K14483]
* 112041362: small nucleolar RNA U3 [K14483]
* 112041451: small nucleolar RNA U3 [K14483]

This pathway is Ribosome biogenesis in eukaryotes - Lingula anatina.
KEGG pathway lak03008
Class: Genetic Information Processing > Translation

Ribosomes are the cellular factories responsible for making proteins. In eukaryotes, ribosome biogenesis involves the production and correct assembly of four rRNAs and about 80 ribosomal proteins. It requires hundreds of factors not present in the mature particle. In the absence of these proteins, ribosome biogenesis is stalled and cell growth is terminated even under optimal growth conditions. The primary pre-rRNA transcript is assembled into the 90S pre-ribosome, which contains both 40S and 60S assembly factors. Within this complex, the pre-rRNA is cleaved. pre-60S ribosomes are subjected to several sequential processing steps in the nucleoplasm involving numerous assembly intermediates before it is exported to the cytoplasm and matured into the 60S ribosomal subunit. The pre-40S ribosome is matured to the small ribosomal subunit in the cytoplasm by cleavage.
